Cell wall > cutin and suberin > cuticular lipid formation > alkane-forming pathway > CER1-CER3 alkane-forming complex
Arabidopsis thaliana, MapMan bin assignment (Mercator4 X4, Ensembl Plants 39)

Identifier: 21.9.1.7.1
Parent bin: Cell wall > cutin and suberin > cuticular lipid formation > alkane-forming pathway
Child terms with annotated genes: Cell wall > cutin and suberin > cuticular lipid formation > alkane-forming pathway > CER1-CER3 alkane-forming complex > CER1 aldehyde decarbonylase component (3); Cell wall > cutin and suberin > cuticular lipid formation > alkane-forming pathway > CER1-CER3 alkane-forming complex > Cyt-b5 component (4)

Cell wall > cutin and suberin > cuticular lipid formation > alkane-forming pathway > CER1-CER3 alkane-forming complex > CER1 aldehyde decarbonylase component (3):
CER1 AT2G37700 AT1G02190

Cell wall > cutin and suberin > cuticular lipid formation > alkane-forming pathway > CER1-CER3 alkane-forming complex > Cyt-b5 component (4):
- CB5-B (cytochrome B5 isoform B)
- CB5-D (cytochrome B5 isoform D)
- CB5-C (cytochrome B5 isoform C)
- CB5-A (cytochrome B5 isoform A)
